Pathway: Methane metabolism - Leptotrichia rugosa
KEGG pathway lrug00680
Organism: Leptotrichia rugosa (Prokaryotes > Bacteria > Fusobacteriota > Leptotrichia)
The steps and any description are KEGG's general ones. This genome's genes are matched to them by orthology.
Only part of this genome's gene assignments is listed here.
Class: Metabolism > Energy metabolism

## Reactions
  Glycine => L-Serine. 5,10-Methylenetetrahydrofolate + Glycine + H2O <=> Tetrahydrofolate + L-Serine (R00945, EC 2.1.2.1). Catalysed by glycine hydroxymethyltransferase: glyA (AB8B22_03910).
  2-Phospho-D-glycerate <=> Phosphoenolpyruvate. 2-Phospho-D-glycerate <=> Phosphoenolpyruvate + H2O (R00658, EC 4.2.1.11). Catalysed by enolase 1/2/3: eno (AB8B22_00945).
  Phosphoenolpyruvate => Oxaloacetate. Orthophosphate + Oxaloacetate <=> H2O + Phosphoenolpyruvate + CO2 (R00345, EC 4.1.1.31). Catalysed by phosphoenolpyruvate carboxylase: ppc (AB8B22_07765).
  Acetyl phosphate <=> Acetyl-CoA. Acetyl-CoA + Orthophosphate <=> CoA + Acetyl phosphate (R00230, EC 2.3.1.8). Catalysed by phosphate acetyltransferase: pta (AB8B22_09850).
  D-Fructose 6-phosphate => D-Fructose 1,6-bisphosphate. ATP + D-Fructose 6-phosphate <=> ADP + D-Fructose 1,6-bisphosphate (R00756, EC 2.7.1.11). Catalysed by 6-phosphofructokinase 1: pfkA (AB8B22_05835).
  3-Phospho-D-glycerate => 3-Phosphonooxypyruvate. 3-Phospho-D-glycerate + NAD+ <=> 3-Phosphonooxypyruvate + NADH + H+ (R01513, EC 1.1.1.95). Catalysed by D-3-phosphoglycerate dehydrogenase / 2-oxoglutarate reductase: serA (AB8B22_04910).
  L-Serine => 5,10-Methylenetetrahydromethanopterin. L-Serine + 5,6,7,8-Tetrahydromethanopterin <=> 5,10-Methylenetetrahydromethanopterin + Glycine + H2O (R09099, EC 2.1.2.1). Catalysed by glycine hydroxymethyltransferase: glyA.
  2-Phospho-D-glycerate <=> 3-Phospho-D-glycerate (R01518, EC 5.4.2.11, 5.4.2.12). Catalysed by 2,3-bisphosphoglycerate-dependent phosphoglycerate mutase: gpmA (AB8B22_10390); 2,3-bisphosphoglycerate-independent phosphoglycerate mutase: gpmI (AB8B22_03925).
